A KEGG organism pathway
Organism: Tauraco erythrolophus (red-crested turaco) (Eukaryotes > Animals > Birds > other Neoaves)
Derived from the reference map by orthology, which does not show that the pathway is active here.
Only part of this genome's gene assignments is listed here.

Reaction sequence 1 (genes listed for only part of it)
Step 1: D-Glucose 1-phosphate => UDP-glucose. UTP + D-Glucose 1-phosphate <=> Diphosphate + UDP-glucose (R00289, EC 2.7.7.9). Catalysed by UTP--glucose-1-phosphate uridylyltransferase: UGP2 (104381018).
Step 2: UDP-glucose => Amylose. UDP-glucose + Amylose <=> UDP + Amylose (R00292, EC 2.4.1.11). Catalysed by glycogen synthase: GYS2 (104382829); glycogenin: GYG1 (104376589), GYG2 (104377331).
Step 3: From the substrate of step 1: D-Glucose 1-phosphate => ADP-glucose. Reaction R00948.
Step 4: ADP-glucose => Amylose. Reaction R02421.
Step 5: Amylose <=> Starch (R02110, EC 2.4.1.18). Catalysed by 1,4-alpha-glucan branching enzyme: GBE1 (104383203).

Reaction sequence 2
Step 1: Starch => D-Glucose 1-phosphate. Starch + Orthophosphate <=> Amylose + D-Glucose 1-phosphate (R02111, EC 2.4.1.1). Catalysed by glycogen phosphorylase: PYGB (104372305), PYGL (104378991); glycogen debranching enzyme: AGL (104378208).
Step 2: D-Glucose 1-phosphate <=> D-Glucose 6-phosphate (R08639, EC 5.4.2.2). Catalysed by phosphoglucomutase: PGM1 (104380747).

Further reactions
- D-Glucose => D-Glucose 6-phosphate. ATP + D-Glucose <=> ADP + D-Glucose 6-phosphate (R00299, EC 2.7.1.1). Catalysed by hexokinase: HK3 (104373935), HKDC1 (104375564), HK1 (104380838), 104383452.
- D-Glucose 6-phosphate => D-Glucose. D-Glucose 6-phosphate + H2O <=> D-Glucose + Orthophosphate (R00303, EC 3.1.3.9). Catalysed by glucose-6-phosphatase: G6PC2 (104377080), G6PC1 (104377257).
- D-Glucose 6-phosphate <=> D-Fructose 6-phosphate (R00771, EC 5.3.1.9). Catalysed by glucose-6-phosphate isomerase: GPI (104371925).
- D-Glucose 1-phosphate => alpha-D-Glucose 1,6-bisphosphate. 3-Phospho-D-glyceroyl phosphate + D-Glucose 1-phosphate <=> 3-Phospho-D-glycerate + alpha-D-Glucose 1,6-bisphosphate (R01660, EC 2.7.1.106). Catalysed by glucose-1,6-bisphosphate synthase: PGM2L1 (104377621).
- Cellobiose => D-Glucose. Cellobiose + H2O <=> 2 D-Glucose (R00306, EC 3.2.1.21). Catalysed by beta-glucosidase: 104381412.
- Cellodextrin => Cellobiose + D-Glucose. Cellodextrin + (n-2) H2O <=> (n-2) D-Glucose + Cellobiose (R02887, EC 3.2.1.21). Catalysed by beta-glucosidase: 104381412.
- Starch <=> Dextrin + Maltose (R02112, EC 3.2.1.1). Catalysed by alpha-amylase: 104383145.
- Maltose => D-Glucose. Maltose + H2O <=> 2 D-Glucose (R00028, EC 3.2.1.20). Catalysed by alpha-glucosidase: 104376284; lysosomal alpha-glucosidase: 104384471; neutral alpha-glucosidase C: GANC (104380915).
- Maltodextrin => Maltose. Maltodextrin + H2O <=> Maltose (R11262, EC 3.2.1.1). Catalysed by alpha-amylase: 104383145.
- UDP-glucose => D-Glucose 1-phosphate. UDP-glucose + H2O <=> UMP + D-Glucose 1-phosphate (R00287, EC 3.6.1.9). Catalysed by ectonucleotide pyrophosphatase/phosphodiesterase family member 1/3: ENPP3 (104373408), ENPP1 (104377756).
- Sucrose => D-Glucose + D-Fructose. Sucrose + H2O <=> D-Fructose + D-Glucose (R00801, EC 3.2.1.20). Catalysed by alpha-glucosidase: 104376284; lysosomal alpha-glucosidase: 104384471; neutral alpha-glucosidase C: GANC.
- D-Fructose => D-Fructose 6-phosphate. ATP + D-Fructose <=> ADP + D-Fructose 6-phosphate (R00760, EC 2.7.1.1). Catalysed by hexokinase: HK3, HKDC1, HK1, 104383452.
- beta-D-Glucoside => D-Glucose. beta-D-Glucoside + H2O <=> D-Glucose + ROH (R03527, EC 3.2.1.21). Catalysed by beta-glucosidase: 104381412.

Other genes on the map
- PGM2 (104370208): phosphoglucomutase-2 [K15779; EC 5.4.2.2, 5.4.2.7]

This pathway is Starch and sucrose metabolism - Tauraco erythrolophus (red-crested turaco).
KEGG pathway teo00500
Class: Metabolism > Carbohydrate metabolism

Modules complete in this genome
- Glycogen degradation, glycogen => glucose-6P (M00855)
- Glycogen biosynthesis, glucose-1P => glycogen/starch (M00854)
